244447 (GEMsforTrophicLevels): Tryptophan metabolism
Organism: Cynoglossus semilaevis
19 reactions and 24 genes.

reaction | equation | compartment | EC | gene rule | PMID
HMR_3164 | crotonyl-CoA + H2O → (S)-3-hydroxybutyryl-CoA | mitochondria | 4.2.1.17 | hadhab and echs1 and ehhadh | 1735445, 8012501, 8188243, 13295248
HMR_3166 | (S)-3-hydroxybutyryl-CoA + NAD+ → acetoacetyl-CoA + H+ + NADH | mitochondria | 1.1.1.35, 1.1.1.211 | hadhab and hsd17b10 and LOC103384097 | 10231530, 10329704, 1651711, 1735445, 6773478, 7150615, 8188243, 8687463, 9553139
HMR_3885 | acetoacetyl-CoA + CoA ⇌ 2 acetyl-CoA | mitochondria | 2.3.1.9 | acat1 | 10064897, 10806397, 1121274, 11330060, 15733928, 1679347, 16927236, 17236799, 1735445, 1979337, 3194209, 6131897, 6378901, 7911016, 8241273, 3709573
HMR_4250 | 2-amino-3-carboxymuconate semialdehyde → H+ + H2O + quinolinate | cytosol | - | - | -
HMR_8091 | 3-hydroxy-L-kynurenine + H+ → 3-hydroxykynurenamine + CO2 | cytosol | 4.1.1.28 | ddc | -
HMR_8092 | 3-hydroxykynurenamine + O2 → 4,8-dihydroxyquinoline + H+ + H2O2 + NH3 | cytosol | 1.4.3.4 | maoa | -
HMR_8563 | H2O + indole-3-acetaldehyde + NAD+ → 2 H+ + indoleacetate + NADH | mitochondria | 1.2.1.4, 1.2.1.5 | aldh3a2a or LOC103388719 or aldh9a1b or aldh7a1 or aldh3a2b | -
HMR_8564 | AKG + kynurenine → 4-(2-aminophenyl)-2,4-dioxobutanoate + glutamate | cytosol | 2.6.1.7 | aadat or LOC103376809 or kyat1 | -
HMR_8565 | 4-(2-aminophenyl)-2,4-dioxobutanoate → 4-hydroxy-2-quinolinecarboxylic acid + H2O | cytosol | - | - | -
HMR_8566 | H+ + melatonin + NADPH + O2 → 6-hydroxymelatonin + H2O + NADP+ | cytosol | 1.14.14.1 | cyp1b1 or cyp1a | -
RE2426 | H2O + melatonin ⇌ 6-hydroxymelatonin + 2 H+ | cytosol | 3.4.21.59 | - | 12044950
Kynurenine-Oxoglutarate Transaminase | AKG + kynurenine ⇌ glutamate + H2O + 4-hydroxy-2-quinolinecarboxylic acid | mitochondria | 2.6.1.7 | aadat or LOC103376809 | 10756023
Kynurenine-Oxoglutarate Transaminase | AKG + 3-hydroxy-L-kynurenine ⇌ glutamate + H2O + xanthurenate | mitochondria | 2.6.1.7 | aadat | 10559215, 8908429
Alcohol Dehydrogenase | NADP+ + 5-hydroxytryptophol ⇌ H+ + NADPH + 5-hydroxyindoleacetaldehyde | mitochondria | 1.1.1.1 | adhfe1 | 10336614
5-Hydroxyindoleacetaldehyde:NAD+ Oxidoreductase, Mitochondrial | H2O + NAD+ + 5-hydroxyindoleacetaldehyde → 2 H+ + NADH + 5-hydroxyindoleacetate | mitochondria | 1.5.1.12 | aldh3a2a or LOC103388719 or aldh9a1b or aldh3a2b or aldh4a1 | 11306106
RE2439 | 4 H+ + 3 melatonin + 4 O2- → 3 formyl-N-acetyl-5-methoxykynurenamine + 2 H2O | cytosol | 2.5.1.18 | - | 12044950
Glutathione Transferase | GSH + 3-hydroxykynurenine-O-beta-D-glucoside ⇌ H2O + glutathionyl-3-hydroxykynurenine glucoside | mitochondria | 2.5.1.18 | gstz1 or LOC103383009 or mgst1.1 or LOC103387930 | 10409626
RE2601C | H2O + melatonin ⇌ H+ + melatonin radical | cytosol | 3.4.15.1 | - | 12044950
RE2746C | melatonin radical → cyclic-3-hydroxymelatonin + H+ | cytosol | - | - | 12044950